EMBL GEMs Luteimonas tolerans UM1: Histidine metabolism
Organism: Luteimonas tolerans UM1
16 reactions and 16 genes.
The model file names no subsystems; reactions are grouped by the subsystem or pathway that their identifiers have in BiGG, VMH, KEGG or MetaCyc, so a group may be only a fragment of its pathway.

1. Phosphoribosylpyrophosphate synthetase (PRPPS), EC 2.7.6.1
   ATP + Alpha-D-Ribose 5-phosphate <-> AMP + H+ + 5-Phospho-alpha-D-ribose 1-diphosphate  (cytosol)
   Genes: WP_076586717.1

2. ATP phosphoribosyltransferase (ATPPRT), EC 2.4.2.17
   ATP + 5-Phospho-alpha-D-ribose 1-diphosphate -> Diphosphate + 1-(5-Phosphoribosyl)-ATP  (cytosol)
   Genes: WP_076588064.1

3. Phosphoribosyl-ATP pyrophosphatase (PRATPP), EC 3.6.1.31
   H2O + 1-(5-Phosphoribosyl)-ATP -> H+ + Diphosphate + 1-(5-Phosphoribosyl)-AMP  (cytosol)
   Genes: WP_076588075.1

4. Phosphoribosyl-AMP cyclohydrolase (PRAMPC), EC 3.5.4.19
   H2O + 1-(5-Phosphoribosyl)-AMP -> 1-(5-Phosphoribosyl)-5-[(5-phosphoribosylamino)methylideneamino]imidazole-4-carboxamide  (cytosol)
   Genes: WP_076588075.1

5. 1-(5-phosphoribosyl)-5-[(5-phosphoribosylamino)methylideneamino)imidazole-4-carboxamide isomerase (PRMICI), EC 5.3.1.16
   1-(5-Phosphoribosyl)-5-[(5-phosphoribosylamino)methylideneamino]imidazole-4-carboxamide <-> 5-[(5-phospho-1-deoxyribulos-1-ylamino)methylideneamino]-1-(5-phosphoribosyl)imidazole-4-carboxamide  (cytosol)
   Genes: WP_076588071.1

6. Imidazole-glycerol-3-phosphate synthase (IG3PS), EC 4.1.3.-
   L-Glutamine + 5-[(5-phospho-1-deoxyribulos-1-ylamino)methylideneamino]-1-(5-phosphoribosyl)imidazole-4-carboxamide -> 5-Amino-1-(5-Phospho-D-ribosyl)imidazole-4-carboxamide + D-erythro-1-(Imidazol-4-yl)glycerol 3-phosphate + L-Glutamate + H+  (cytosol)
   Genes: WP_076588069.1 and WP_076588073.1

7. Imidazoleglycerol-phosphate dehydratase (IGPDH), EC 4.2.1.19
   D-erythro-1-(Imidazol-4-yl)glycerol 3-phosphate -> H2O + 3-(Imidazol-4-yl)-2-oxopropyl phosphate  (cytosol)
   Genes: WP_076588380.1

8. Histidinol-phosphate transaminase (HSTPT), EC 2.6.1.9
   L-Glutamate + 3-(Imidazol-4-yl)-2-oxopropyl phosphate -> 2-Oxoglutarate + L-Histidinol phosphate  (cytosol)
   Genes: WP_076588067.1 or WP_083688527.1

9. Histidinol-phosphatase (HISTP), EC 3.1.3.15
   H2O + L-Histidinol phosphate -> L-Histidinol + Phosphate  (cytosol)
   Genes: WP_076588380.1

10. Histidinol dehydrogenase (HISTD), EC 1.1.1.23
   H2O + L-Histidinol + 2 NAD+ -> 3 H+ + L-Histidine + 2 NADH  (cytosol)
   Genes: WP_076588066.1

11. Histidase r (HISDr), EC 4.3.1.3
   L-Histidine -> Ammonium + Urocanate  (cytosol)
   Genes: WP_076588060.1

12. Urocanase (URCN), EC 4.2.1.49
   H2O + Urocanate -> 4-Imidazolone-5-propanoate  (cytosol)
   Genes: WP_076587196.1

13. Imidazolonepropionase (IZPN), EC 3.5.2.7
   H2O + 4-Imidazolone-5-propanoate -> H+ + N-Formimidoyl-L-glutamate  (cytosol)
   Genes: WP_083688401.1

14. Formimidoylglutamase (FGLU), EC 3.5.3.8
   H+ + H2O + N-Formimidoyl-L-glutamate -> L-Glutamate + Formamide  (cytosol)
   Genes: WP_076587895.1

15. FORGLUIH, EC 3.5.3.13
   2 H+ + H2O + N-Formimidoyl-L-glutamate -> Ammonia + N-Formyl-L-glutamate  (cytosol)
   Genes: WP_076586599.1

16. N-Formyl-L-glutamate amidohydrolase (NFORGLUAH), EC 3.5.1.68
   H2O + N-Formyl-L-glutamate -> Formate + L-Glutamate + 2 H+  (cytosol)
   Genes: WP_076585007.1

Genes: WP_076588064.1, WP_076587895.1, WP_076586599.1, WP_076588060.1, WP_076588066.1, WP_076588380.1, WP_076588067.1, WP_083688527.1, WP_076588069.1, WP_076588073.1, WP_083688401.1, WP_076585007.1, WP_076588075.1, WP_076588071.1, WP_076586717.1, WP_076587196.1